Amino sugar and nucleotide sugar metabolism - Pseudomonas nitroreducens
KEGG pathway pnt00520
Organism: Pseudomonas nitroreducens (Prokaryotes > Bacteria > other Gammaproteobacteria > Pseudomonas)
Projected from a reference pathway through KEGG orthologs, so not all of it need apply to this organism.
Class: Metabolism > Glycan biosynthesis and metabolism

UDP-MurNAc biosynthesis, Fru-6P => UDP-MurNAc (module M00995, complete in this genome)
1. D-Fructose 6-phosphate => D-Glucosamine 6-phosphate. L-Glutamine + D-Fructose 6-phosphate <=> L-Glutamate + D-Glucosamine 6-phosphate (R00768, EC 2.6.1.16). Catalysed by glutamine---fructose-6-phosphate transaminase (isomerizing): glmS (G5B91_01025).
2. D-Glucosamine 6-phosphate <=> alpha-D-Glucosamine 1-phosphate. alpha-D-Glucosamine 1-phosphate <=> D-Glucosamine 6-phosphate (R02060, EC 5.4.2.10). Catalysed by phosphoglucosamine mutase: glmM (G5B91_28155).
3. alpha-D-Glucosamine 1-phosphate => N-Acetyl-alpha-D-glucosamine 1-phosphate. Acetyl-CoA + alpha-D-Glucosamine 1-phosphate <=> CoA + N-Acetyl-alpha-D-glucosamine 1-phosphate (R05332, EC 2.3.1.157). Catalysed by bifunctional UDP-N-acetylglucosamine pyrophosphorylase / glucosamine-1-phosphate N-acetyltransferase: glmU (G5B91_32490).
4. N-Acetyl-alpha-D-glucosamine 1-phosphate => UDP-N-acetyl-alpha-D-glucosamine. UTP + N-Acetyl-alpha-D-glucosamine 1-phosphate <=> Diphosphate + UDP-N-acetyl-alpha-D-glucosamine (R00416, EC 2.7.7.23). Catalysed by bifunctional UDP-N-acetylglucosamine pyrophosphorylase / glucosamine-1-phosphate N-acetyltransferase: glmU.
5. UDP-N-acetyl-alpha-D-glucosamine => UDP-N-acetyl-3-(1-carboxyvinyl)-D-glucosamine. Phosphoenolpyruvate + UDP-N-acetyl-alpha-D-glucosamine <=> UDP-N-acetyl-3-(1-carboxyvinyl)-D-glucosamine + Orthophosphate (R00660, EC 2.5.1.7). Catalysed by UDP-N-acetylglucosamine 1-carboxyvinyltransferase: murA (G5B91_05900).
6. UDP-N-acetyl-3-(1-carboxyvinyl)-D-glucosamine => UDP-N-acetylmuramate. UDP-N-acetylmuramate + NAD+ <=> UDP-N-acetyl-3-(1-carboxyvinyl)-D-glucosamine + NADH + H+ (R03191, EC 1.3.1.98). Catalysed by UDP-N-acetylmuramate dehydrogenase: murB (G5B91_21865). Alternatively: UDP-N-acetylmuramate + NADP+ <=> UDP-N-acetyl-3-(1-carboxyvinyl)-D-glucosamine + NADPH + H+ (R03192, EC 1.3.1.98). Catalysed by UDP-N-acetylmuramate dehydrogenase: murB.

UDP-MurNAc biosynthesis, anhMurNAc => UDP-MurNAc (module M00996, complete in this genome)
1. 1,6-Anhydro-N-acetyl-beta-muramate => N-Acetylmuramic acid 6-phosphate. ATP + 1,6-Anhydro-N-acetyl-beta-muramate + H2O <=> ADP + N-Acetylmuramic acid 6-phosphate (R12755, EC 2.7.1.170). Catalysed by anhydro-N-acetylmuramic acid kinase: G5B91_03315.
2. N-Acetylmuramic acid 6-phosphate => N-Acetylmuramate. N-Acetylmuramic acid 6-phosphate + H2O <=> N-Acetylmuramate + Orthophosphate (R11785, EC 3.1.3.105). Catalysed by N-acetyl-D-muramate 6-phosphate phosphatase: mupP (G5B91_23525).
3. N-Acetylmuramate => N-Acetylmuramic acid alpha-1-phosphate. N-Acetylmuramate + ATP <=> N-Acetylmuramic acid alpha-1-phosphate + ADP (R11024, EC 2.7.1.221). Catalysed by N-acetylmuramate 1-kinase: G5B91_03055, G5B91_14915.
4. N-Acetylmuramic acid alpha-1-phosphate => UDP-N-acetylmuramate. N-Acetylmuramic acid alpha-1-phosphate + UTP <=> UDP-N-acetylmuramate + Diphosphate (R11025, EC 2.7.7.99). Catalysed by N-acetyl-alpha-D-muramate 1-phosphate uridylyltransferase: G5B91_03060.

UDP-Glc biosynthesis, Glc => UDP-Glc (module M00549, complete in this genome)
1. alpha-D-Glucose => alpha-D-Glucose 6-phosphate. ATP + alpha-D-Glucose <=> ADP + alpha-D-Glucose 6-phosphate (R01786, EC 2.7.1.2). Catalysed by glucokinase: G5B91_10290.
2. alpha-D-Glucose 6-phosphate <=> D-Glucose 1-phosphate. D-Glucose 1-phosphate <=> alpha-D-Glucose 6-phosphate (R00959, EC 5.4.2.2). Catalysed by phosphomannomutase / phosphoglucomutase: G5B91_31420.
3. D-Glucose 1-phosphate <=> UDP-glucose. UTP + D-Glucose 1-phosphate <=> Diphosphate + UDP-glucose (R00289, EC 2.7.7.9). Catalysed by UTP--glucose-1-phosphate uridylyltransferase: galU (G5B91_17435).

GDP-Man biosynthesis, Fru-6P => GDP-Man (module M01000, complete in this genome)
1. D-Fructose 6-phosphate <=> D-Mannose 6-phosphate. D-Mannose 6-phosphate <=> D-Fructose 6-phosphate (R00772, EC 5.3.1.8). Catalysed by mannose-1-phosphate guanylyltransferase / mannose-6-phosphate isomerase: G5B91_00525, G5B91_26215.
2. D-Mannose 6-phosphate <=> D-Mannose 1-phosphate (R01818, EC 5.4.2.8). Catalysed by phosphomannomutase / phosphoglucomutase: G5B91_31420.
3. D-Mannose 1-phosphate <=> GDP-mannose. GTP + D-Mannose 1-phosphate <=> Diphosphate + GDP-mannose (R00885, EC 2.7.7.13). Catalysed by mannose-1-phosphate guanylyltransferase / mannose-6-phosphate isomerase: G5B91_00525, G5B91_26215.

Further reactions
  UDP-glucose => UDP-glucuronate. UDP-glucose + H2O + 2 NAD+ <=> UDP-glucuronate + 2 NADH + 2 H+ (R00286, EC 1.1.1.22). Catalysed by UDPglucose 6-dehydrogenase: G5B91_05450.
  UDP-glucose <=> UDP-alpha-D-galactose (R00291, EC 5.1.3.2). Catalysed by UDP-glucose 4-epimerase: G5B91_03755, galE (G5B91_05395), G5B91_32405.
  UDP-N-acetyl-alpha-D-glucosamine <=> UDP-N-acetyl-D-mannosamine (R00420, EC 5.1.3.14). Catalysed by UDP-N-acetylglucosamine 2-epimerase (non-hydrolysing): wecB (G5B91_09195), wecB (G5B91_23240).
  N-Acetyl-D-glucosamine => N-Acetyl-alpha-D-glucosamine 1-phosphate. N-Acetyl-D-glucosamine + ATP <=> N-Acetyl-alpha-D-glucosamine 1-phosphate + ADP (R08968, EC 2.7.1.162, 2.7.1.-). Catalysed by N-acetylmuramate 1-kinase: G5B91_03055, G5B91_14915.
  Chitobiose => N-Acetyl-D-glucosamine. Chitobiose + H2O <=> 2 N-Acetyl-D-glucosamine (R00022, EC 3.2.1.52). Catalysed by beta-N-acetylhexosaminidase: nagZ (G5B91_21975).
  alpha-D-Glucose 6-phosphate <=> beta-D-Fructose 6-phosphate (R02740, EC 5.3.1.9). Catalysed by glucose-6-phosphate isomerase: pgi (G5B91_28040).
  alpha-D-Glucose 6-phosphate <=> D-Fructose 6-phosphate (R13199, EC 5.3.1.9). Catalysed by glucose-6-phosphate isomerase: pgi.
  D-Glucose 1-phosphate => dTDP-glucose. dTTP + D-Glucose 1-phosphate <=> Diphosphate + dTDP-glucose (R02328, EC 2.7.7.24). Catalysed by glucose-1-phosphate thymidylyltransferase: rfbA (G5B91_30470), rfbA (G5B91_31000).
  GDP-mannose => GDP-D-mannuronate. GDP-mannose + H2O + 2 NAD+ <=> GDP-D-mannuronate + 2 NADH + 2 H+ (R00880, EC 1.1.1.132). Catalysed by GDP-mannose 6-dehydrogenase: G5B91_26160.

Modules complete in this genome
  UDP-Glc biosynthesis, Glc => UDP-Glc (M00549)
  UDP-GlcNAc biosynthesis, prokaryotes, Fru-6P => UDP-GlcNAc (M00909)
  UDP-MurNAc biosynthesis, Fru-6P => UDP-MurNAc (M00995)
  UDP-MurNAc biosynthesis, anhMurNAc => UDP-MurNAc (M00996)
  GDP-Man biosynthesis, Fru-6P => GDP-Man (M01000)
